Organism: Gordonia iterans. Proteins placed by automatic annotation (unreviewed entries).

Other members. Genes: prcB (C6V83_11445, A0A2S0KGH5), pup (C6V83_11450, A0A2S0KGH8), pafA (C6V83_11435, A0A2S0KGI0), prcA (C6V83_11440, A0A2S0KGI2)

Pathway: proteasomal Pup-dependent pathway (protein degradation) in Gordonia iterans.
